Entner-Doudoroff pathway in Actinomadura montaniterrae

Class: Carbohydrate metabolism. Proteins placed by automatic annotation (unreviewed entries).

Member: phosphogluconate dehydratase (EC 4.2.1.12). Genes: edd (F9B16_36055, A0A6L3VHZ5)
  6-phospho-D-gluconate = 2-dehydro-3-deoxy-6-phospho-D-gluconate + H2O [RHEA:17277]
